# Vesicle trafficking > post-Golgi trafficking > vesicle tethering > Golgin-mediated tethering > golgin (GC2)

Organism: Trifolium pratense
Source: MapMan bin assignment (PLAZA 5.0)

Genes assigned to this bin (1):
- TPR.G1406

Identifier: 22.3.4.10.4
Parent bin: Vesicle trafficking > post-Golgi trafficking > vesicle tethering > Golgin-mediated tethering
